Glycerophospholipid metabolism in Chlorobium phaeobacteroides BS1 (part 1 of 2)
Subsystem of AGORA2 Chlorobium phaeobacteroides BS1, a genome-scale metabolic model of Chlorobium phaeobacteroides BS1, version 2.01. It holds 158 reactions and 20 genes.

- 14-methyl-hexa-decanoyl-ACP + CoA <-> acyl carrier protein + fa12coa,Anteiso-C17:0 CoA Anteisoheptadecanoyl-CoA in the cytosol. 14-methyl-hexa-decanoyl-ACP[acyl-carrier-protein] transferase (EC 2.3.1.180), encoded by CPHAMN1_RS00935.
- 2-methylbutanoyl-CoA(4-) + acyl carrier protein <-> 2-methylbutanoyl-ACP,2-methylbutyryl-ACP + CoA in the cytosol. 2-methylbutanoyl-CoA[acyl-carrier-protein] transferase (EC 2.3.1.180), encoded by CPHAMN1_RS00935.
- 12-methyl-tetra-decanoyl-ACP + CoA <-> acyl carrier protein + fa4coa,Anteiso-C15:0 CoA Anteisopentadecanoyl-CoA in the cytosol. 12-methyl-tetra-decanoyl-ACP[acyl-carrier-protein] transferase (EC 2.3.1.180), encoded by CPHAMN1_RS00935.
- acyl carrier protein + isobutyryl-CoA(4-) <-> 2-methylpropionyl-ACP,isobutyryl-ACP + CoA in the cytosol. 2-methylpropionyl-CoA[acyl-carrier-protein] transferase (EC 2.3.1.180), encoded by CPHAMN1_RS00935.
- 14-methyl-pentadecanoyl-ACP + CoA <-> acyl carrier protein + fa6coa,Iso-C16:0 CoA Isohexadecanoyl-CoA in the cytosol. 14-methyl-pentadecanoyl-ACP[acyl-carrier-protein] transferase (EC 2.3.1.180), encoded by CPHAMN1_RS00935.
- 15-methyl-hexa-decanoyl-ACP + CoA <-> acyl carrier protein + fa11coa, Iso-C17:0 CoA Isoheptadecanoyl-CoA in the cytosol. 15-methyl-hexa-decanoyl-ACP[acyl-carrier-protein] transferase (EC 2.3.1.180), encoded by CPHAMN1_RS00935.
- 13-methyl-tetra-decanoyl-ACP + CoA <-> acyl carrier protein + fa3coa,Iso-C15:0 CoA Isopentadecanoyl-CoA in the cytosol. 13-methyl-tetra-decanoyl-ACP[acyl-carrier-protein] transferase (EC 2.3.1.180), encoded by CPHAMN1_RS00935.
- 12-methyl-tridecanoyl-ACP + CoA <-> acyl carrier protein + fa1coa,Iso-C14:0 CoA Isotetradecanoyl-CoA in the cytosol. 12-methyl-tridecanoyl-ACP[acyl-carrier-protein] transferase (EC 2.3.1.180), encoded by CPHAMN1_RS00935.
- acyl carrier protein + Isovaleryl-CoA <-> 3-methylbutanoyl-ACP,isovaleryl-ACP + CoA in the cytosol. 3-methylbutanoyl-CoA[acyl-carrier-protein] transferase (EC 2.3.1.180), encoded by CPHAMN1_RS00935.
- CoA + Palmitoyl-ACP (n-C16:0ACP) <-> acyl carrier protein + Palmitoyl-CoA (n-C16:0CoA) in the cytosol. hexadecanoyl-ACP[acyl-carrier-protein] transferase (EC 2.3.1.180), encoded by CPHAMN1_RS00935.
- CoA + Octadecanoyl-ACP (n-C18:0ACP) <-> acyl carrier protein + Stearoyl-CoA (n-C18:0CoA) in the cytosol. stearyl-ACP[acyl-carrier-protein] transferase (EC 2.3.1.180), encoded by CPHAMN1_RS00935.
- CoA + Myristoyl-ACP (n-C14:0ACP) <-> acyl carrier protein + Tetradecanoyl-CoA (n-C14:0CoA) in the cytosol. tetradecanoyl-ACP[acyl-carrier-protein] transferase (EC 2.3.1.180), encoded by CPHAMN1_RS00935.
- 1-tetradecanoyl-sn-glycerol 3-phosphate + Tetradecanoyl-CoA (n-C14:0CoA) -> CoA + 1,2-ditetradecanoyl-sn-glycerol 3-phosphate in the cytosol. myristoyl-1-acylglycerol-3-phosphate O-acyltransferase (EC 2.3.1.51), encoded by CPHAMN1_RS01485.
- CTP + H+ + 1,2-ditetradecanoyl-sn-glycerol 3-phosphate -> CDP-1,2-ditetradecanoylglycerol + Diphosphate in the cytosol. CDP-diacylglycerol synthetase (n-C14:0) (EC 2.7.7.41), encoded by CPHAMN1_RS02020.
- CDP-1,2-ditetradecanoylglycerol + Glycerol 3-phosphate -> CMP + H+ + Phosphatidylglycerophosphate (ditetradecanoyl, n-C14:0) in the cytosol. Phosphatidylglycerol synthase (n-C14:0) (EC 2.7.8.5), encoded by CPHAMN1_RS09125 or CPHAMN1_RS02755.
- H2O + Phosphatidylglycerophosphate (ditetradecanoyl, n-C14:0) -> Phosphatidylglycerol (ditetradecanoyl, n-C14:0) + phosphate in the cytosol. phosphatidylglycerol phosphate phosphatase (n-C14:0) (EC 3.1.3.27), encoded by CPHAMN1_RS09120 or CPHAMN1_RS08920.
- CDP-1,2-ditetradecanoylglycerol + L-serine -> CMP + H+ + phosphatidylserine (ditetradecanoyl, n-C14:0) in the cytosol. Phosphatidylserine syntase (n-C14:0) (EC 2.7.8.8), encoded by CPHAMN1_RS05005.
- H+ + phosphatidylserine (ditetradecanoyl, n-C14:0) -> CO2 + phosphatidylethanolamine (ditetradecanoyl, n-C14:0) in the cytosol. Phosphatidylserine decarboxylase (n-C14:0) (EC 4.1.1.65), encoded by CPHAMN1_RS06290 or CPHAMN1_RS07665 or CPHAMN1_RS02995.
- 1-octadecanoyl-sn-glycerol 3-phosphate + Stearoyl-CoA (n-C18:0CoA) -> CoA + 1,2-dioctadecanoyl-sn-glycerol 3-phosphate in the cytosol. stearoyl-1-acylglycerol-3-phosphate O-acyltransferase (EC 2.3.1.51), encoded by CPHAMN1_RS01485.
- CTP + H+ + 1,2-dioctadecanoyl-sn-glycerol 3-phosphate -> CDP-1,2-dioctadecanoylglycerol + Diphosphate in the cytosol. CDP-diacylglycerol synthetase (n-C18:0) (EC 2.7.7.41), encoded by CPHAMN1_RS02020.
- CDP-1,2-dioctadecanoylglycerol + Glycerol 3-phosphate -> CMP + H+ + Phosphatidylglycerophosphate (dioctadecanoyl, n-C18:0) in the cytosol. Phosphatidylglycerol synthase (n-C18:0) (EC 2.7.8.5), encoded by CPHAMN1_RS02755 or CPHAMN1_RS09125.
- H2O + Phosphatidylglycerophosphate (dioctadecanoyl, n-C18:0) -> Phosphatidylglycerol (dioctadecanoyl, n-C18:0) + phosphate in the cytosol. phosphatidylglycerol phosphate phosphatase (n-C18:0) (EC 3.1.3.27), encoded by CPHAMN1_RS09120 or CPHAMN1_RS08920.
- 2 Phosphatidylglycerol (dioctadecanoyl, n-C18:0) <-> cardiolipin (tetraoctadecanoyl, n-C18:0) + Glycerol in the cytosol. stearoyl-cardiolipin synthase (EC 2.7.8.-), no gene assigned.
- 2 Phosphatidylglycerol (14-methyl-hexadecanoyl, anteiso-C17) <-> cardiolipin (14-methyl-hexadecanoyl, anteiso-C17) + Glycerol in the cytosol. anteisoheptadecanoyl-cardiolipin synthase (EC 2.7.8.-), no gene assigned.
- 2 Phosphatidylglycerol (15-methyl-hexadecanoyl, iso-C17) <-> cardiolipin (15-methyl-hexadecanoyl, iso-C17) + Glycerol in the cytosol. isoheptadecanoyl-cardiolipin synthase (EC 2.7.8.-), no gene assigned.
- ATP + Glycerol -> ADP + Glycerol 3-phosphate + H+ in the cytosol. Glycerol Kinase (EC 2.7.1.30), encoded by CPHAMN1_RS04765.
- Dodecanoyl-ACP (n-C12:0ACP) + Glycerol 3-phosphate -> 1-acyl-sn-glycerol 3-phosphate(2-) + acyl carrier protein in the cytosol. glycerol-3-phosphate acyltransferase (C12:0) (EC 2.3.1.15), encoded by CPHAMN1_RS12075 and CPHAMN1_RS00945.
- 1-acyl-sn-glycerol 3-phosphate(2-) + Dodecanoyl-ACP (n-C12:0ACP) -> acyl carrier protein + 1,2-didodecanoyl-sn-glycerol 3-phosphate in the cytosol. 1-tetradecanoyl-sn-glycerol 3-phosphate O-acyltransferase (n-C12:0) (EC 2.3.1.51), encoded by CPHAMN1_RS01485.
- CTP + H+ + 1,2-didodecanoyl-sn-glycerol 3-phosphate -> CDP-1,2-didodecanoylglycerol + Diphosphate in the cytosol. CDP-diacylglycerol synthetase (n-C12:0) (EC 2.7.7.41), encoded by CPHAMN1_RS02020.
- CDP-1,2-didodecanoylglycerol + Glycerol 3-phosphate -> CMP + H+ + Phosphatidylglycerophosphate (didodecanoyl, n-C12:0) in the cytosol. Phosphatidylglycerol synthase (n-C12:0) (EC 2.7.8.5), encoded by CPHAMN1_RS09125 or CPHAMN1_RS02755.
- H2O + Phosphatidylglycerophosphate (didodecanoyl, n-C12:0) -> Phosphatidylglycerol (didodecanoyl, n-C12:0) + phosphate in the cytosol. phosphatidylglycerol phosphate phosphatase (n-C14:0) (EC 3.1.3.27), encoded by CPHAMN1_RS09120 or CPHAMN1_RS08920.
- CDP-1,2-didodecanoylglycerol + L-serine -> CMP + H+ + phosphatidylserine (didodecanoyl, n-C12:0) in the cytosol. Phosphatidylserine syntase (n-C12:0) (EC 2.7.8.8), encoded by CPHAMN1_RS05005.
- H+ + phosphatidylserine (didodecanoyl, n-C12:0) -> CO2 + phosphatidylethanolamine (didodecanoyl, n-C12:0) in the cytosol. Phosphatidylserine decarboxylase (n-C12:0) (EC 4.1.1.65), encoded by CPHAMN1_RS07665 or CPHAMN1_RS06290 or CPHAMN1_RS02995.
- 1-acyl-sn-glycerol 3-phosphate(2-) + H2O -> laurate + Glycerol 3-phosphate + H+ in the cytosol. Lysophospholipase L1 (2-acylglycerophosphotidate, n-C12:0) (EC 3.1.1.5), encoded by CPHAMN1_RS05125.
- Glycerol 3-phosphate + Myristoyl-ACP (n-C14:0ACP) -> 1-tetradecanoyl-sn-glycerol 3-phosphate + acyl carrier protein in the cytosol. glycerol-3-phosphate acyltransferase (C14:0) (EC 2.3.1.15), encoded by CPHAMN1_RS00945 and CPHAMN1_RS12075.
- 1-tetradecanoyl-sn-glycerol 3-phosphate + Myristoyl-ACP (n-C14:0ACP) -> acyl carrier protein + 1,2-ditetradecanoyl-sn-glycerol 3-phosphate in the cytosol. 1-tetradecanoyl-sn-glycerol 3-phosphate O-acyltransferase (n-C14:0) (EC 2.3.1.51), encoded by CPHAMN1_RS01485.
- 1-tetradecanoyl-sn-glycerol 3-phosphate + H2O -> Glycerol 3-phosphate + H+ + tetradecanoate (n-C14:0) in the cytosol. Lysophospholipase L1 (2-acylglycerophosphotidate, n-C14:0) (EC 3.1.1.5), encoded by CPHAMN1_RS05125.
- Glycerol 3-phosphate + cis-tetradec-7-enoyl-[acyl-carrier protein] (n-C14:1) -> 1-tetradec-7-enoyl-sn-glycerol 3-phosphate + acyl carrier protein in the cytosol. glycerol-3-phosphate acyltransferase (C14:1) (EC 2.3.1.15), encoded by CPHAMN1_RS12075 and CPHAMN1_RS00945.
- 1-tetradec-7-enoyl-sn-glycerol 3-phosphate + cis-tetradec-7-enoyl-[acyl-carrier protein] (n-C14:1) -> acyl carrier protein + 1,2-ditetradec-7-enoyl-sn-glycerol 3-phosphate in the cytosol. 1-tetradec-7-enoyl-sn-glycerol 3-phosphate O-acyltransferase (n-C14:1) (EC 2.3.1.51), encoded by CPHAMN1_RS01485.
- CTP + H+ + 1,2-ditetradec-7-enoyl-sn-glycerol 3-phosphate -> CDP-1,2-ditetradec-7-enoylglycerol + Diphosphate in the cytosol. CDP-diacylglycerol synthetase (n-C14:1) (EC 2.7.7.41), encoded by CPHAMN1_RS02020.
- CDP-1,2-ditetradec-7-enoylglycerol + Glycerol 3-phosphate -> CMP + H+ + Phosphatidylglycerophosphate (ditetradec-7-enoyl, n-C14:1) in the cytosol. Phosphatidylglycerol synthase (n-C14:1) (EC 2.7.8.5), encoded by CPHAMN1_RS09125 or CPHAMN1_RS02755.
- H2O + Phosphatidylglycerophosphate (ditetradec-7-enoyl, n-C14:1) -> Phosphatidylglycerol (ditetradec-7-enoyl, n-C14:1) + phosphate in the cytosol. phosphatidylglycerol phosphate phosphatase (n-C14:1) (EC 3.1.3.27), encoded by CPHAMN1_RS09120 or CPHAMN1_RS08920.
- CDP-1,2-ditetradec-7-enoylglycerol + L-serine -> CMP + H+ + phosphatidylserine (ditetradec-7-enoyl, n-C14:1) in the cytosol. Phosphatidylserine syntase (n-C14:1) (EC 2.7.8.8), encoded by CPHAMN1_RS05005.
- H+ + phosphatidylserine (ditetradec-7-enoyl, n-C14:1) -> CO2 + phosphatidylethanolamine (ditetradec-7-enoyl, n-C14:1) in the cytosol. Phosphatidylserine decarboxylase (n-C14:1) (EC 4.1.1.65), encoded by CPHAMN1_RS07665 or CPHAMN1_RS06290 or CPHAMN1_RS02995.
- 1-tetradec-7-enoyl-sn-glycerol 3-phosphate + H2O -> Glycerol 3-phosphate + H+ + tetradecenoate (n-C14:1) in the cytosol. Lysophospholipase L1 (2-acylglycerophosphotidate, n-C14:1) (EC 3.1.1.5), encoded by CPHAMN1_RS05125.
- Glycerol 3-phosphate + Palmitoyl-ACP (n-C16:0ACP) -> 1-hexadecanoyl-sn-glycerol 3-phosphate + acyl carrier protein in the cytosol. glycerol-3-phosphate acyltransferase (C16:0) (EC 2.3.1.15), encoded by CPHAMN1_RS12075 and CPHAMN1_RS00945.
- 1-hexadecanoyl-sn-glycerol 3-phosphate + Palmitoyl-CoA (n-C16:0CoA) -> CoA + 1,2-dihexadecanoyl-sn-glycerol 3-phosphate in the cytosol. palmitoyl-1-acylglycerol-3-phosphate O-acyltransferase (EC 2.3.1.51), encoded by CPHAMN1_RS01485.
- CTP + H+ + 1,2-dihexadecanoyl-sn-glycerol 3-phosphate -> CDP-1,2-dihexadecanoylglycerol + Diphosphate in the cytosol. CDP-diacylglycerol synthetase (n-C16:0) (EC 2.7.7.41), encoded by CPHAMN1_RS02020.
- CDP-1,2-dihexadecanoylglycerol + Glycerol 3-phosphate -> CMP + H+ + Phosphatidylglycerophosphate (dihexadecanoyl, n-C16:0) in the cytosol. Phosphatidylglycerol synthase (n-C16:0) (EC 2.7.8.5), encoded by CPHAMN1_RS02755 or CPHAMN1_RS09125.
- H2O + Phosphatidylglycerophosphate (dihexadecanoyl, n-C16:0) -> Phosphatidylglycerol (dihexadecanoyl, n-C16:0) + phosphate in the cytosol. phosphatidylglycerol phosphate phosphatase (n-C16:0) (EC 3.1.3.27), encoded by CPHAMN1_RS09120 or CPHAMN1_RS08920.
- CDP-1,2-dihexadecanoylglycerol + L-serine -> CMP + H+ + phosphatidylserine (dihexadecanoyl, n-C16:0) in the cytosol. Phosphatidylserine syntase (n-C16:0) (EC 2.7.8.8), encoded by CPHAMN1_RS05005.
- H+ + phosphatidylserine (dihexadecanoyl, n-C16:0) -> CO2 + phosphatidylethanolamine (dihexadecanoyl, n-C16:0) in the cytosol. Phosphatidylserine decarboxylase (n-C16:0) (EC 4.1.1.65), encoded by CPHAMN1_RS06290 or CPHAMN1_RS07665 or CPHAMN1_RS02995.
- 1-hexadecanoyl-sn-glycerol 3-phosphate + Palmitoyl-ACP (n-C16:0ACP) -> acyl carrier protein + 1,2-dihexadecanoyl-sn-glycerol 3-phosphate in the cytosol. 1-hexadecanoyl-sn-glycerol 3-phosphate O-acyltransferase (n-C16:0) (EC 2.3.1.51), encoded by CPHAMN1_RS01485.
- 1-hexadecanoyl-sn-glycerol 3-phosphate + H2O -> Glycerol 3-phosphate + H+ + Hexadecanoate (n-C16:0) in the cytosol. Lysophospholipase L1 (2-acylglycerophosphotidate, n-C16:0) (EC 3.1.1.5), encoded by CPHAMN1_RS05125.
- Glycerol 3-phosphate + cis-hexadec-9-enoyl-[acyl-carrier protein] (n-C16:1) -> 1-hexadec-9-enoyl-sn-glycerol 3-phosphate + acyl carrier protein in the cytosol. glycerol-3-phosphate acyltransferase (C16:1) (EC 2.3.1.15), encoded by CPHAMN1_RS00945 and CPHAMN1_RS12075.
- 1-hexadec-9-enoyl-sn-glycerol 3-phosphate + cis-hexadec-9-enoyl-[acyl-carrier protein] (n-C16:1) -> acyl carrier protein + 1,2-dihexadec-9-enoyl-sn-glycerol 3-phosphate in the cytosol. 1-hexadec-7-enoyl-sn-glycerol 3-phosphate O-acyltransferase (n-C16:1) (EC 2.3.1.51), encoded by CPHAMN1_RS01485.
- CTP + H+ + 1,2-dihexadec-9-enoyl-sn-glycerol 3-phosphate -> CDP-1,2-dihexadec-9-enoylglycerol + Diphosphate in the cytosol. CDP-diacylglycerol synthetase (n-C16:1) (EC 2.7.7.41), encoded by CPHAMN1_RS02020.
- CDP-1,2-dihexadec-9-enoylglycerol + Glycerol 3-phosphate -> CMP + H+ + Phosphatidylglycerophosphate (dihexadec-9-enoyl, n-C16:1) in the cytosol. Phosphatidylglycerol synthase (n-C16:1) (EC 2.7.8.5), encoded by CPHAMN1_RS09125 or CPHAMN1_RS02755.
- H2O + Phosphatidylglycerophosphate (dihexadec-9-enoyl, n-C16:1) -> Phosphatidylglycerol (dihexadec-9-enoyl, n-C16:1) + phosphate in the cytosol. phosphatidylglycerol phosphate phosphatase (n-C16:1) (EC 3.1.3.27), encoded by CPHAMN1_RS09120 or CPHAMN1_RS08920.
- CDP-1,2-dihexadec-9-enoylglycerol + L-serine -> CMP + H+ + phosphatidylserine (dihexadec-9-enoyl, n-C16:1) in the cytosol. Phosphatidylserine syntase (n-C16:1) (EC 2.7.8.8), encoded by CPHAMN1_RS05005.
- H+ + phosphatidylserine (dihexadec-9-enoyl, n-C16:1) -> CO2 + phosphatidylethanolamine (dihexadec-9enoyl, n-C16:1) in the cytosol. Phosphatidylserine decarboxylase (n-C16:1) (EC 4.1.1.65), encoded by CPHAMN1_RS06290 or CPHAMN1_RS07665 or CPHAMN1_RS02995.
- 1-hexadec-9-enoyl-sn-glycerol 3-phosphate + H2O -> Glycerol 3-phosphate + H+ + Hexadecenoate (n-C16:1) in the cytosol. Lysophospholipase L1 (2-acylglycerophosphotidate, n-C16:1) (EC 3.1.1.5), encoded by CPHAMN1_RS05125.
- Glycerol 3-phosphate + Octadecanoyl-ACP (n-C18:0ACP) -> 1-octadecanoyl-sn-glycerol 3-phosphate + acyl carrier protein in the cytosol. glycerol-3-phosphate acyltransferase (C18:0) (EC 2.3.1.15), encoded by CPHAMN1_RS00945 and CPHAMN1_RS12075.
- 1-octadecanoyl-sn-glycerol 3-phosphate + Octadecanoyl-ACP (n-C18:0ACP) -> acyl carrier protein + 1,2-dioctadecanoyl-sn-glycerol 3-phosphate in the cytosol. 1-octadecanoyl-sn-glycerol 3-phosphate O-acyltransferase (n-C18:0) (EC 2.3.1.51), encoded by CPHAMN1_RS01485.
- 1-octadecanoyl-sn-glycerol 3-phosphate + H2O -> Glycerol 3-phosphate + H+ + octadecanoate (n-C18:0) in the cytosol. Lysophospholipase L1 (2-acylglycerophosphotidate, n-C18:0) (EC 3.1.1.5), encoded by CPHAMN1_RS05125.
- Glycerol 3-phosphate + cis-octadec-11-enoyl-[acyl-carrier protein] (n-C18:1) -> 1-octadec-11-enoyl-sn-glycerol 3-phosphate + acyl carrier protein in the cytosol. glycerol-3-phosphate acyltransferase (C18:1) (EC 2.3.1.15), encoded by CPHAMN1_RS12075 and CPHAMN1_RS00945.
- 1-octadec-11-enoyl-sn-glycerol 3-phosphate + cis-octadec-11-enoyl-[acyl-carrier protein] (n-C18:1) -> acyl carrier protein + 1,2-dioctadec-11-enoyl-sn-glycerol 3-phosphate in the cytosol. 1-octadec-7-enoyl-sn-glycerol 3-phosphate O-acyltransferase (n-C18:1) (EC 2.3.1.51), encoded by CPHAMN1_RS01485.
- CTP + H+ + 1,2-dioctadec-11-enoyl-sn-glycerol 3-phosphate -> CDP-1,2-dioctadec-11-enoylglycerol + Diphosphate in the cytosol. CDP-diacylglycerol synthetase (n-C18:1) (EC 2.7.7.41), encoded by CPHAMN1_RS02020.
- CDP-1,2-dioctadec-11-enoylglycerol + Glycerol 3-phosphate -> CMP + H+ + Phosphatidylglycerophosphate (dioctadec-11-enoyl, n-C18:1) in the cytosol. Phosphatidylglycerol synthase (n-C18:1) (EC 2.7.8.5), encoded by CPHAMN1_RS02755 or CPHAMN1_RS09125.
- H2O + Phosphatidylglycerophosphate (dioctadec-11-enoyl, n-C18:1) -> Phosphatidylglycerol (dioctadec-11-enoyl, n-C18:1) + phosphate in the cytosol. phosphatidylglycerol phosphate phosphatase (n-C18:1) (EC 3.1.3.27), encoded by CPHAMN1_RS09120 or CPHAMN1_RS08920.
- CDP-1,2-dioctadec-11-enoylglycerol + L-serine -> CMP + H+ + phosphatidylserine (dioctadec-11-enoyl, n-C18:1) in the cytosol. Phosphatidylserine syntase (n-C18:1) (EC 2.7.8.8), encoded by CPHAMN1_RS05005.
- H+ + phosphatidylserine (dioctadec-11-enoyl, n-C18:1) -> CO2 + phosphatidylethanolamine (dioctadec-11-enoyl, n-C18:1) in the cytosol. Phosphatidylserine decarboxylase (n-C18:1) (EC 4.1.1.65), encoded by CPHAMN1_RS06290 or CPHAMN1_RS07665 or CPHAMN1_RS02995.
- 1-octadec-11-enoyl-sn-glycerol 3-phosphate + H2O -> Glycerol 3-phosphate + H+ + octadecenoate (n-C18:1) in the cytosol. Lysophospholipase L1 (2-acylglycerophosphotidate, n-C18:1) (EC 3.1.1.5), encoded by CPHAMN1_RS05125.
- fa4coa,Anteiso-C15:0 CoA Anteisopentadecanoyl-CoA + Glycerol 3-phosphate + H+ -> 1-anteisopentadecanoyl-sn-glycerol 3-phosphate (12-methyl-tetradecanoyl, anteiso-C15) + CoA in the cytosol. anteisopentadecanoyl-glycerol-3-phosphate O-acyltransferase (EC 2.3.1.15), encoded by CPHAMN1_RS00945 and CPHAMN1_RS12075.
- 1-anteisopentadecanoyl-sn-glycerol 3-phosphate (12-methyl-tetradecanoyl, anteiso-C15) + fa4coa,Anteiso-C15:0 CoA Anteisopentadecanoyl-CoA -> CoA + H+ + 1,2-dianteisopentadecanoyl-sn-glycerol 3-phosphate (12-methyl-tetradecanoyl, anteiso-C15) in the cytosol. anteisopentadecanoyl-1-acylglycerol-3-phosphate O-acyltransferase (EC 2.3.1.51), encoded by CPHAMN1_RS01485.
- CTP + H+ + 1,2-dianteisopentadecanoyl-sn-glycerol 3-phosphate (12-methyl-tetradecanoyl, anteiso-C15) -> CDP-1,2-dianteisopentadecanoylglycerol (12-methyl-tetradecanoyl, anteiso-C15) + Diphosphate in the cytosol. anteisopentadecanoyl-phosphatidate cytidylyltransferase (EC 2.7.7.41), encoded by CPHAMN1_RS02020.
- CDP-1,2-dianteisopentadecanoylglycerol (12-methyl-tetradecanoyl, anteiso-C15) + Glycerol 3-phosphate -> CMP + H+ + Phosphatidylglycerophosphate (12-methyl-tetradecanoyl, anteiso-C15) in the cytosol. anteisopentadecanoyl-CDPdiacylglycerolsn-glycerol-3-phosphate 3-phosphatidyltransferase (EC 2.7.8.5), encoded by CPHAMN1_RS09125 or CPHAMN1_RS02755.
- H2O + Phosphatidylglycerophosphate (12-methyl-tetradecanoyl, anteiso-C15) -> Phosphatidylglycerol (12-methyl-tetradecanoyl, anteiso-C15) + phosphate in the cytosol. anteisopentadecanoyl-Phosphatidylglycerophosphate phosphohydrolase (EC 3.1.3.27), encoded by CPHAMN1_RS09120 or CPHAMN1_RS08920.
- CDP-1,2-dianteisopentadecanoylglycerol (12-methyl-tetradecanoyl, anteiso-C15) + L-serine -> CMP + H+ + Phosphatidylserine (12-methyl-tetradecanoyl, anteiso-C15) in the cytosol. anteisopentadecanoyl-CDPdiacylglycerol-serine O-phosphatidyltransferase (EC 2.7.8.8), encoded by CPHAMN1_RS05005.
- H+ + Phosphatidylserine (12-methyl-tetradecanoyl, anteiso-C15) -> CO2 + Phosphatidylethanolamine (12-methyl-tetradecanoyl, anteiso-C15) in the cytosol. anteisopentadecanoyl-phosphatidylserine decarboxylase (EC 4.1.1.65), encoded by CPHAMN1_RS07665 or CPHAMN1_RS06290 or CPHAMN1_RS02995.
- fa12coa,Anteiso-C17:0 CoA Anteisoheptadecanoyl-CoA + Glycerol 3-phosphate -> 1-anteisoheptadecanoyl-sn-glycerol 3-phosphate (14-methyl-hexadecanoyl, anteiso-C17) + CoA in the cytosol. anteisoheptadecanoyl-glycerol-3-phosphate O-acyltransferase (EC 2.3.1.15), encoded by CPHAMN1_RS00945 and CPHAMN1_RS12075.
- 1-anteisoheptadecanoyl-sn-glycerol 3-phosphate (14-methyl-hexadecanoyl, anteiso-C17) + fa12coa,Anteiso-C17:0 CoA Anteisoheptadecanoyl-CoA -> CoA + 1,2-dianteisoheptadecanoyl-sn-glycerol 3-phosphate (14-methyl-hexadecanoyl, anteiso-C17) in the cytosol. anteisoheptadecanoyl-1-acylglycerol-3-phosphate O-acyltransferase (EC 2.3.1.51), encoded by CPHAMN1_RS01485.